Pathway: Folate biosynthesis - Runella sp. SP2
KEGG pathway rup00790
Organism: Runella sp. SP2 (Prokaryotes > Bacteria > Bacteroidota > Runella)
Derived from the reference map by orthology, which does not show that the pathway is active here.
Class: Metabolism > Metabolism of cofactors and vitamins

Tetrahydrofolate biosynthesis, GTP => THF (module M00126, complete in this genome):
(1) GTP => Formamidopyrimidine nucleoside triphosphate. GTP + H2O <=> Formamidopyrimidine nucleoside triphosphate (R00428, EC 3.5.4.16). Catalysed by GTP cyclohydrolase IA: DTQ70_16495.
(2) Formamidopyrimidine nucleoside triphosphate => 2,5-Diaminopyrimidine nucleoside triphosphate. Formamidopyrimidine nucleoside triphosphate + H2O <=> 2,5-Diaminopyrimidine nucleoside triphosphate + Formate (R05046, EC 3.5.4.16). Catalysed by GTP cyclohydrolase IA: DTQ70_16495.
(3) 2,5-Diaminopyrimidine nucleoside triphosphate <=> 2,5-Diamino-6-(5'-triphosphoryl-3',4'-trihydroxy-2'-oxopentyl)-amino-4-oxopyrimidine (R05048, EC 3.5.4.16). Catalysed by GTP cyclohydrolase IA: DTQ70_16495.
(4) 2,5-Diamino-6-(5'-triphosphoryl-3',4'-trihydroxy-2'-oxopentyl)-amino-4-oxopyrimidine => 7,8-Dihydroneopterin 3'-triphosphate. 7,8-Dihydroneopterin 3'-triphosphate + H2O <=> 2,5-Diamino-6-(5'-triphosphoryl-3',4'-trihydroxy-2'-oxopentyl)-amino-4-oxopyrimidine (R04639, EC 3.5.4.16). Catalysed by GTP cyclohydrolase IA: DTQ70_16495.
(5) 7,8-Dihydroneopterin 3'-triphosphate => Dihydroneopterin phosphate. Reaction R04638. No gene is listed for this step.
(6) Dihydroneopterin phosphate => 7,8-Dihydroneopterin. Reaction R04621. No gene is listed for this step.
* Alternative to steps 5-6: 7,8-Dihydroneopterin 3'-triphosphate => 7,8-Dihydroneopterin. 7,8-Dihydroneopterin 3'-triphosphate + 3 H2O <=> 7,8-Dihydroneopterin + 3 Orthophosphate (R04620, EC 3.1.3.1). Catalysed by alkaline phosphatase: DTQ70_13840, DTQ70_10260; alkaline phosphatase D: DTQ70_03425.
(7) 7,8-Dihydroneopterin => 6-(Hydroxymethyl)-7,8-dihydropterin. 7,8-Dihydroneopterin <=> Glycolaldehyde + 6-(Hydroxymethyl)-7,8-dihydropterin (R03504, EC 4.1.2.25). Catalysed by 7,8-dihydroneopterin aldolase/epimerase/oxygenase: folB (DTQ70_26885).
(8) 6-(Hydroxymethyl)-7,8-dihydropterin => 6-Hydroxymethyl-7,8-dihydropterin diphosphate. ATP + 6-(Hydroxymethyl)-7,8-dihydropterin <=> AMP + 6-Hydroxymethyl-7,8-dihydropterin diphosphate (R03503, EC 2.7.6.3). Catalysed by 2-amino-4-hydroxy-6-hydroxymethyldihydropteridine diphosphokinase: folK (DTQ70_18565).
(9) From the product of step 7: 6-(Hydroxymethyl)-7,8-dihydropterin => Dihydropteroate. 6-(Hydroxymethyl)-7,8-dihydropterin + 4-Aminobenzoate <=> Dihydropteroate + H2O (R03066, EC 2.5.1.15). Catalysed by dihydropteroate synthase: folP (DTQ70_13620).
(10) From the product of step 8: 6-Hydroxymethyl-7,8-dihydropterin diphosphate => Dihydropteroate. 6-Hydroxymethyl-7,8-dihydropterin diphosphate + 4-Aminobenzoate <=> Diphosphate + Dihydropteroate (R03067, EC 2.5.1.15). Catalysed by dihydropteroate synthase: folP.
(11) Dihydropteroate => Dihydrofolate. ATP + Dihydropteroate + L-Glutamate <=> ADP + Orthophosphate + Dihydrofolate (R02237, EC 6.3.2.12, 6.3.2.17). Catalysed by dihydrofolate synthase / folylpolyglutamate synthase: DTQ70_09235.
(12) Dihydrofolate <=> Tetrahydrofolate. Tetrahydrofolate + NAD+ <=> Dihydrofolate + NADH + H+ (R00936, EC 1.5.1.3). Catalysed by dihydrofolate reductase: DTQ70_09330, DTQ70_19065. Alternatively: Tetrahydrofolate + NADP+ <=> Dihydrofolate + NADPH + H+ (R00939, EC 1.5.1.3). Catalysed by dihydrofolate reductase: DTQ70_09330, DTQ70_19065.

Molybdenum cofactor biosynthesis, GTP => molybdenum cofactor (module M00880, complete in this genome):
(1) GTP => (8S)-3',8-Cyclo-7,8-dihydroguanosine 5'-triphosphate. GTP + S-Adenosyl-L-methionine + Reduced acceptor <=> (8S)-3',8-Cyclo-7,8-dihydroguanosine 5'-triphosphate + 5'-Deoxyadenosine + L-Methionine + Acceptor (R09394, EC 4.1.99.22). Catalysed by GTP 3',8-cyclase: moaA (DTQ70_00860).
(2) (8S)-3',8-Cyclo-7,8-dihydroguanosine 5'-triphosphate => Precursor Z. (8S)-3',8-Cyclo-7,8-dihydroguanosine 5'-triphosphate + H2O <=> Precursor Z + Diphosphate (R11372, EC 4.6.1.17). Catalysed by cyclic pyranopterin monophosphate synthase: moaC (DTQ70_20170).
(3) Precursor Z => Molybdopterin. Precursor Z + 2 Thiocarboxy-[sulfur-carrier protein] <=> Molybdopterin + 2 Sulfur-carrier protein (R09395, EC 2.8.1.12). Catalysed by molybdopterin synthase catalytic subunit: DTQ70_09820.
(4) Molybdopterin => Adenylated molybdopterin. ATP + Molybdopterin <=> Diphosphate + Adenylated molybdopterin (R09726, EC 2.7.7.75). Catalysed by molybdopterin adenylyltransferase: DTQ70_09515.
(5) Adenylated molybdopterin => Molybdoenzyme molybdenum cofactor. Adenylated molybdopterin + Molybdate <=> Molybdoenzyme molybdenum cofactor + AMP + H2O (R09735, EC 2.10.1.1). Catalysed by molybdopterin molybdotransferase: DTQ70_21795.

PreQ1 biosynthesis, GTP => 7-Aminomethyl-7-deazaguanine (module M00988, partly present):
(1) GTP => Formamidopyrimidine nucleoside triphosphate. Reaction R00428 (DTQ70_16495), as in step 1 of module M00126.
(2) Formamidopyrimidine nucleoside triphosphate => 2,5-Diaminopyrimidine nucleoside triphosphate. Reaction R05046 (DTQ70_16495), as in step 2 of module M00126.
(3) 2,5-Diaminopyrimidine nucleoside triphosphate => 2,5-Diamino-6-(5'-triphosphoryl-3',4'-trihydroxy-2'-oxopentyl)-amino-4-oxopyrimidine. Reaction R05048 (DTQ70_16495), as in step 3 of module M00126.
(4) 2,5-Diamino-6-(5'-triphosphoryl-3',4'-trihydroxy-2'-oxopentyl)-amino-4-oxopyrimidine => 7,8-Dihydroneopterin 3'-triphosphate. Reaction R04639 (DTQ70_16495), as in step 4 of module M00126.
(5) 7,8-Dihydroneopterin 3'-triphosphate => 6-Carboxy-5,6,7,8-tetrahydropterin. 7,8-Dihydroneopterin 3'-triphosphate + H2O <=> 6-Carboxy-5,6,7,8-tetrahydropterin + Acetaldehyde + Triphosphate (R09959, EC 4.1.2.50). Catalysed by 6-pyruvoyltetrahydropterin/6-carboxytetrahydropterin synthase: DTQ70_16490, DTQ70_17560.
(6) 6-Carboxy-5,6,7,8-tetrahydropterin => 7-Carboxy-7-carbaguanine. 6-Carboxy-5,6,7,8-tetrahydropterin <=> 7-Carboxy-7-carbaguanine + Ammonia (R10002, EC 4.3.99.3). Catalysed by 7-carboxy-7-deazaguanine synthase: DTQ70_28660.
(7) 7-Carboxy-7-carbaguanine => 7-Cyano-7-carbaguanine. Reaction R09978. No gene is listed for this step.
(8) 7-Cyano-7-carbaguanine => 7-Aminomethyl-7-carbaguanine. Reaction R07605. No gene is listed for this step.

Further reactions:
* GTP => 2,5-Diamino-6-(5-phospho-D-ribosylamino)pyrimidin-4(3H)-one. GTP + 4 H2O <=> Formate + 2,5-Diamino-6-(5-phospho-D-ribosylamino)pyrimidin-4(3H)-one + 2 Orthophosphate (R00425, EC 3.5.4.25). Catalysed by 3,4-dihydroxy 2-butanone 4-phosphate synthase / GTP cyclohydrolase II: DTQ70_24630.
* 7,8-Dihydroneopterin 3'-triphosphate => 6-Pyruvoyltetrahydropterin. 7,8-Dihydroneopterin 3'-triphosphate <=> 6-Pyruvoyltetrahydropterin + Triphosphate (R04286, EC 4.2.3.12). Catalysed by 6-pyruvoyltetrahydropterin/6-carboxytetrahydropterin synthase: DTQ70_16490, DTQ70_17560.
* 7,8-Dihydroneopterin => 7,8-Dihydroxanthopterin. 7,8-Dihydroneopterin + Oxygen <=> 7,8-Dihydroxanthopterin + Formate + Glycolaldehyde (R11037, EC 1.13.11.81). Catalysed by 7,8-dihydroneopterin aldolase/epimerase/oxygenase: folB.
* 7,8-Dihydroneopterin <=> 7,8-Dihydromonapterin (R11073, EC 5.1.99.8). Catalysed by 7,8-dihydroneopterin aldolase/epimerase/oxygenase: folB.
* Dihydrofolate <=> Folate. Dihydrofolate + NAD+ <=> Folate + NADH + H+ (R02235, EC 1.5.1.3). Catalysed by dihydrofolate reductase: DTQ70_09330, DTQ70_19065.
* Folate => Tetrahydrofolate. Tetrahydrofolate + 2 NAD+ <=> Folate + 2 NADH + 2 H+ (R00937, EC 1.5.1.3). Catalysed by dihydrofolate reductase: DTQ70_09330, DTQ70_19065.
* Tetrahydrofolate <=> THF-L-glutamate. ATP + Tetrahydrofolate + L-Glutamate <=> ADP + Orthophosphate + THF-L-glutamate (R00942, EC 6.3.2.17). Catalysed by dihydrofolate synthase / folylpolyglutamate synthase: DTQ70_09235.
* Folate => Tetrahydrofolate. Tetrahydrofolate + 2 NADP+ <=> Folate + 2 NADPH + 2 H+ (R00940, EC 1.5.1.3). Catalysed by dihydrofolate reductase: DTQ70_09330, DTQ70_19065.
* Dihydrofolate <=> Folate. Dihydrofolate + NADP+ <=> Folate + NADPH + H+ (R02236, EC 1.5.1.3). Catalysed by dihydrofolate reductase: DTQ70_09330, DTQ70_19065.
* Tetrahydrobiopterin => 4a-Hydroxytetrahydrobiopterin. L-Phenylalanine + Tetrahydrobiopterin + Oxygen <=> L-Tyrosine + 4a-Hydroxytetrahydrobiopterin (R07211, EC 1.14.16.1). Catalysed by phenylalanine-4-hydroxylase: phhA (DTQ70_05500).
* 4a-Hydroxytetrahydrobiopterin => Dihydrobiopterin. 4a-Hydroxytetrahydrobiopterin <=> Dihydrobiopterin + H2O (R04734, EC 4.2.1.96). Catalysed by 4a-hydroxytetrahydrobiopterin dehydratase: DTQ70_03390.
* 7,8-Dihydrobiopterin => Tetrahydrobiopterin. Tetrahydrobiopterin + NADP+ <=> 7,8-Dihydrobiopterin + NADPH + H+ (R11765, EC 1.5.1.3). Catalysed by dihydrofolate reductase: DTQ70_09330, DTQ70_19065.
* Molybdoenzyme molybdenum cofactor => Guanylyl molybdenum cofactor. Molybdoenzyme molybdenum cofactor + GTP <=> Guanylyl molybdenum cofactor + Diphosphate (R11581, EC 2.7.7.77). Catalysed by molybdenum cofactor guanylyltransferase: DTQ70_22090.
* Molybdoenzyme molybdenum cofactor => Cytidylyl molybdenum cofactor. Molybdoenzyme molybdenum cofactor + CTP <=> Cytidylyl molybdenum cofactor + Diphosphate (R11582, EC 2.7.7.76). Catalysed by molybdenum cofactor cytidylyltransferase: DTQ70_08155.
* Chorismate => 4-Amino-4-deoxychorismate. Chorismate + L-Glutamine <=> 4-Amino-4-deoxychorismate + L-Glutamate (R01716, EC 2.6.1.85). Catalysed by para-aminobenzoate synthetase component I: DTQ70_28640.
* 4-Amino-4-deoxychorismate => 4-Aminobenzoate. 4-Amino-4-deoxychorismate <=> 4-Aminobenzoate + Pyruvate (R05553, EC 4.1.3.38). Catalysed by 4-amino-4-deoxychorismate lyase: DTQ70_28635.
* THF-polyglutamate <=> THF-polyglutamate. ATP + THF-polyglutamate(n) + L-Glutamate <=> ADP + Orthophosphate + THF-polyglutamate(n+1) (R04241, EC 6.3.2.17). Catalysed by dihydrofolate synthase / folylpolyglutamate synthase: DTQ70_09235.

Modules complete in this genome:
* Tetrahydrofolate biosynthesis, GTP => THF (M00126)
* Molybdenum cofactor biosynthesis, GTP => molybdenum cofactor (M00880)
